Clusters of the STRING functional association network
Organism: Acinetobacter bouvetii

Threonine biosynthetic process, and Diaminopimelate biosynthesis: asd; EXE25_02890; EXE25_02895; dapA; thrB; dapB; EXE25_07615
Mixed, incl. Pentose phosphate pathway, and Glycolysis: fbp; serC; genX; pdxB; EXE25_00765; EXE25_01180; EXE25_02230; tpiA; gpmI; EXE25_17060; tal; eno; EXE25_14220; tkt; glmM; EXE25_05260; EXE25_10635; glmU; glmS; EXE25_08410; GCA_001485025_02560; prs; EXE25_13755; EXE25_07625; pgk; EXE25_06140; rpiA; EXE25_14730
Pentose phosphate pathway, and Glycolysis: fbp; tpiA; gpmI; EXE25_17060; tal; eno; tkt; glmM; EXE25_05260; glmU; glmS; EXE25_08410; GCA_001485025_02560; prs; EXE25_13755; EXE25_07625; pgk; EXE25_06140; rpiA; EXE25_14730
Glucose metabolic process, and Glycolysis: fbp; tpiA; gpmI; EXE25_17060; tal; eno; tkt; GCA_001485025_02560; EXE25_07625; pgk; EXE25_06140
Glucose metabolic process, and Glycolysis: tpiA; EXE25_17060; GCA_001485025_02560; EXE25_07625; pgk; EXE25_06140
Alpha-D-phosphohexomutase superfamily, and SIS domain: glmM; glmU; glmS; EXE25_08410; EXE25_13755
D-isomer specific 2-hydroxyacid dehydrogenase, catalytic domain, and Aminotransferase class-V: serC; genX; pdxB; EXE25_00765; EXE25_01180; EXE25_02230; EXE25_14220; EXE25_10635
Mixed, incl. Phenylalanine, tyrosine and tryptophan biosynthesis, and Serine family amino acid metabolic process: ahcY; metF; metH; GCA_001485025_00559; aroQ; EXE25_12905; cysK; EXE25_12735; EXE25_15750; thyA; EXE25_00665; EXE25_01940; GCA_001485025_01231; aroE; EXE25_02460; aroB; aroK; EXE25_02595; hisI; EXE25_09800; metZ; trpB; metK; cysS; cysE; serB; hisF; hisA; hisH; hisB; trpE; EXE25_07135; EXE25_07290; trpD; trpC; cysM; trpF; trpB-2; trpA; folC; EXE25_08150; EXE25_08145; fmt; rsmB; thrH; hisZ; aroA; hisC; pheA; EXE25_07520; ilvA; EXE25_14640; hisC-2; hisD; hisG
Phenylalanine, tyrosine and tryptophan biosynthesis, and Histidine biosynthesis: aroQ; EXE25_12735; EXE25_15750; GCA_001485025_01231; aroE; EXE25_02460; aroB; aroK; hisI; trpB; serB; hisF; hisA; hisH; hisB; trpE; EXE25_07135; EXE25_07290; trpD; trpC; trpF; trpB-2; trpA; EXE25_08150; EXE25_08145; thrH; hisZ; aroA; hisC; pheA; EXE25_07520; ilvA; EXE25_14640; hisC-2; hisD; hisG
Histidine biosynthesis, and Tryptophan metabolic process: hisI; trpB; serB; hisF; hisA; hisH; hisB; trpE; EXE25_07135; EXE25_07290; trpD; trpC; trpF; trpB-2; trpA; thrH; hisZ; aroA; hisC; pheA; EXE25_07520; ilvA; EXE25_14640; hisC-2; hisD; hisG
Histidine biosynthesis, and Novobiocin biosynthesis: hisI; hisF; hisA; hisH; hisB; EXE25_07135; hisZ; aroA; hisC; pheA; hisC-2; hisD; hisG
Histidine biosynthesis: hisF; hisA; hisH; hisB; hisD
Novobiocin biosynthesis: EXE25_07135; aroA; hisC; pheA; hisC-2
Tryptophan metabolic process, and L-phosphoserine phosphatase activity: trpB; serB; trpE; EXE25_07290; trpD; trpC; trpF; trpB-2; trpA; thrH; EXE25_07520; ilvA; EXE25_14640
Tryptophan metabolic process: EXE25_07290; trpD; trpC; trpF; EXE25_14640
Tryptophan synthase activity, and L-phosphoserine phosphatase activity: trpB; serB; trpB-2; trpA; thrH; ilvA
Chorismate biosynthetic process, and Chorismate mutase type II: aroQ; EXE25_12735; EXE25_15750; GCA_001485025_01231; aroE; EXE25_02460; aroB; aroK; EXE25_08150; EXE25_08145
Chorismate biosynthetic process: aroQ; GCA_001485025_01231; aroE; aroB; aroK
Sulfur amino acid metabolic process, and One-carbon metabolism: ahcY; metF; metH; GCA_001485025_00559; EXE25_12905; cysK; thyA; EXE25_00665; EXE25_01940; EXE25_02595; EXE25_09800; metZ; metK; cysS; cysE; cysM; folC; fmt; rsmB
Sulfur amino acid metabolic process, and One-carbon metabolism: ahcY; metF; metH; EXE25_12905; cysK; EXE25_01940; EXE25_02595; EXE25_09800; metZ; metK; cysS; cysE; cysM
Methylenetetrahydrofolate reductase, and Cobalamin: metF; metH; EXE25_12905; EXE25_09800; metK
Mixed, incl. Dihydrofolate reductase, and NusB family: GCA_001485025_00559; thyA; EXE25_00665; folC; fmt; rsmB
Nucleoside monophosphate metabolic process, and Permease family: rutG; tmk; purL; purM; purN; adk; folD; EXE25_03475; dcd; EXE25_04155; EXE25_04160; mscL; typA; EXE25_16075; rsmC; EXE25_16065; ndk; rdgB; purU; xpt; gmk; ppnP; EXE25_16945; surE; pyrF; pyrG; pyrB; EXE25_14385; pyrD; EXE25_14240; purF; EXE25_05740; purD; purH; purC; pyrE; guaB; carA; carB; guaA; EXE25_08185; dut; purT; purA; EXE25_07590; EXE25_07585; EXE25_07580; purK; purE; guaD; hpt
Nucleoside monophosphate metabolic process, and Nucleotide metabolism: rutG; tmk; purL; purM; purN; adk; folD; EXE25_03475; dcd; EXE25_04155; EXE25_04160; ndk; rdgB; purU; xpt; gmk; ppnP; EXE25_16945; surE; pyrF; pyrG; pyrB; EXE25_14385; pyrD; EXE25_14240; purF; EXE25_05740; purD; purH; purC; pyrE; guaB; carA; carB; guaA; EXE25_08185; dut; purT; purA; EXE25_07585; purK; purE; guaD; hpt
De novo IMP biosynthetic process, and Pyrimidine biosynthesis: rutG; purL; purM; purN; folD; purU; EXE25_16945; pyrF; pyrB; EXE25_14385; pyrD; EXE25_14240; purF; purD; purH; purC; pyrE; carA; carB; EXE25_08185; purT; purK; purE
De novo IMP biosynthetic process: purL; purM; purN; EXE25_16945; EXE25_14240; purF; purD; purH; purC; purK; purE
De novo IMP biosynthetic process: purL; purN; purF; purD; purH; purE
De novo UMP biosynthetic process: pyrF; pyrB; EXE25_14385; pyrD; pyrE; carA; carB
Nucleoside monophosphate metabolic process, and Nucleotide metabolism: tmk; adk; EXE25_03475; dcd; EXE25_04155; EXE25_04160; ndk; rdgB; xpt; gmk; ppnP; surE; pyrG; EXE25_05740; guaB; guaA; dut; purA; EXE25_07585; guaD; hpt
Purine nucleobase metabolic process, and GMP metabolic process: EXE25_03475; rdgB; xpt; gmk; ppnP; surE; EXE25_05740; guaB; guaA; purA; EXE25_07585; guaD; hpt
GMP biosynthesis, and Purine salvage: rdgB; xpt; EXE25_05740; guaB; guaA
Ribosomal protein: rplM; rpsI; rplT; rpmI; infC; rpmB; rpmG; infA; rpsO; rplQ; rpsD; rpsK; rpsM; rplO; rpmD; rpsE; rplR; rplF; rpsH; rpsN; rplE; rplX; rplN; rpsQ; rpmC; rplP; rpsC; rplV; rpsS; rplB; rplW; rplD; rplC; rpsJ; rplS; rpsP; rpmE; efp; rplI; rpsR; rpsF; rpsU; rpsB; rplY; rpmA; rplU; rpsT; fusA; rpsG; rpsL; rpmF; rpmH; rplL; rplJ; rplA; rplK
Deoxyribonucleotide biosynthetic process: tmk; adk; EXE25_04155; EXE25_04160; dut
Mixed, incl. Ion channel, and Regulation of secretion: mscL; typA; EXE25_16075; rsmC; EXE25_16065
Vitamin biosynthetic process, and Nicotinate and nicotinamide metabolism: EXE25_17115; EXE25_13500; EXE25_13375; EXE25_15195; nadE; EXE25_04190; EXE25_08860; EXE25_08865; EXE25_08870; EXE25_12940; EXE25_00220; EXE25_00225; rapZ; panC; panB; folK; pcnB; EXE25_00255; EXE25_00260; EXE25_00265; rsgA; ptsP; EXE25_02065; ribA; thiC; EXE25_02835; EXE25_02965; ribD; thiM; EXE25_10410; folB; EXE25_10425; nnrD; EXE25_14315; thiG; thiS; EXE25_14300; thiE; EXE25_04405; pncA; pncB; EXE25_04845; folE; folP; EXE25_10605; EXE25_10610; EXE25_10615; nadA; ribB; ribH; nusB; thiL; panD; ribB-2; EXE25_13860; thiO; nadK; EXE25_07490
Mixed, incl. Nicotinate and nicotinamide metabolism, and Riboflavin metabolic process: EXE25_17115; EXE25_13500; EXE25_13375; EXE25_15195; nadE; EXE25_08860; EXE25_08865; EXE25_08870; EXE25_12940; EXE25_00220; EXE25_00225; rapZ; panC; panB; folK; pcnB; EXE25_00255; EXE25_00260; EXE25_00265; ptsP; EXE25_02065; ribA; EXE25_02965; ribD; folB; EXE25_10425; EXE25_04405; pncA; pncB; EXE25_04845; folE; folP; EXE25_10605; EXE25_10610; EXE25_10615; nadA; ribB; ribH; nusB; panD; ribB-2; nadK
Riboflavin metabolic process, and Cellular modified amino acid biosynthetic process: EXE25_00220; EXE25_00225; rapZ; panC; panB; folK; pcnB; EXE25_00255; EXE25_00260; EXE25_00265; ptsP; EXE25_02065; ribA; EXE25_02965; ribD; folB; EXE25_10425; EXE25_04845; folE; folP; ribB; ribH; nusB; panD; ribB-2
Riboflavin metabolic process, and Tetrahydrofolate biosynthetic process: folK; ribA; EXE25_02965; ribD; folB; EXE25_10425; EXE25_04845; folE; folP; ribB; ribH; ribB-2
Riboflavin metabolic process: ribA; EXE25_02965; ribD; EXE25_04845; ribB; ribH; ribB-2
Ribosomal protein: rplM; rpsI; rplT; rpmI; rpmB; rpmG; rpsO; rplQ; rpsD; rpsM; rplO; rpmD; rplR; rplF; rpsN; rplE; rplX; rplN; rpsQ; rpmC; rplP; rpsC; rplV; rpsS; rplB; rplW; rplD; rplC; rpsJ; rplS; rpsP; rplI; rpsR; rpsF; rpsU; rpsB; rpmA; rplU; rpsT; fusA; rpsL; rpmF; rplL; rplJ; rplA; rplK
